Pathway: Chagas disease - Colobus angolensis palliatus (Angola colobus)
KEGG pathway cang05142
Organism: Colobus angolensis palliatus (Angola colobus) (Eukaryotes > Animals > Mammals > Primates)
Genes are placed on KEGG's reference pathway by orthology. The organism may not use every step.
Class: Human Diseases > Infectious disease: parasitic

## Interactions and regulation (reference wiring, genes placed by orthology)
* TLR4 indirectly activates TICAM1.
* TICAM1 indirectly induces expression of IFNB1, CCL5 and CCL2.
* IFNG activates IFNGR1/IFNGR2.
* IFNGR1/IFNGR2 indirectly activates NOS2.
* TNF activates TNFRSF1A.
* TNFRSF1A indirectly activates NOS2.
* The complex of TLR6 + 105524473 [TLR2] activates MYD88.
* MYD88 activates IRAK1/IRAK4.
* MYD88 indirectly activates NOS2.
* IRAK1/IRAK4 activates TRAF6.
* TRAF6 indirectly activates MAP2K4 and IKBKG/CHUK/IKBKB.
* TRAF6 indirectly activates MAPK3/MAPK1 and MAPK11 group (MAPK11, MAPK12, MAPK14, MAPK13) by phosphorylation.
* MAP2K4 activates MAPK8/MAPK10/MAPK9 by phosphorylation.
* MAPK8/MAPK10/MAPK9 activates FOS/JUN by phosphorylation.
* FOS/JUN induces expression of IFNB1, CCL5, CCL2, TNF, IL12A/IL12B, IL6, CXCL8 and CCL3L3/CCL3.
* MAPK11 group activates FOS/JUN.
* MAPK11 group indirectly activates PPP2R1B group (PPP2R1B, PPP2R1A, PPP2R2B, PPP2R2C, PPP2R2D, PPP2R2A, PPP2CB, PPP2CA).
* PPP2R1B group inhibits IRAK1/IRAK4 by dephosphorylation.
* MAPK3/MAPK1 activates FOS/JUN.
* IKBKG/CHUK/IKBKB phosphorylates NFKBIA.
* NFKBIA dissociates from NFKB1/RELA.
* NFKB1/RELA activates PPP2R1B group.
* NFKB1/RELA induces expression of IL1B.
* TLR9 activates MYD88.
* CALR/105500736 [CALR] inhibits C1QA/C1QB/C1QC.
* IL10 indirectly inhibits NOS2.
* TGFB1/TGFB2/TGFB3 indirectly inhibits NOS2.
* ACE inhibits KNG1.
* KNG1 activates BDKRB2.
* BDKRB2 activates GNAQ group (GNAQ, GNA11, GNA14, GNA15).
* GNAQ group indirectly activates PLCB2 group (PLCB2, PLCB1, PLCB3, PLCB4).
* GNAI1 group (GNAI1, GNAI2, GNAI3, GNAO1) indirectly activates PLCB2 group.
* GNAL/105506399 [GNAS]/105506400 [GNAS] indirectly activates ADCY1.
* PIK3R2 group (PIK3R2, PIK3R3, PIK3R1, PIK3CD, PIK3CB, PIK3CA) activates AKT1/AKT2/AKT3 via Phosphatidylinositol-3,4,5-trisphosphate.
* FASLG activates FAS.
* FAS activates FADD.
* FADD activates CASP8.
* FADD binds CFLAR.
* CFLAR inhibits CASP8.
* TNFRSF1A indirectly activates FADD.
* The complex of TGFBR1 + TGFBR2 activates SMAD2 by phosphorylation.
* SMAD2 induces expression of SERPINE1.
* FAS indirectly activates CASP8.
* CASP8 indirectly activates NFKBIA.
* NFKB1/RELA induces expression of IL2.
* The complex of 105511227 [TRBV]/105511417 [TRBV] + CD3D group (CD3D, CD3E, CD3G, CD247) indirectly activates CASP8.

## Genes
* PIK3CD (105507333): phosphatidylinositol 4,5-bisphosphate 3-kinase catalytic subunit delta isoform [K00922; EC 2.7.1.153]
* PIK3CB (105523405): phosphatidylinositol 4,5-bisphosphate 3-kinase catalytic subunit beta isoform [K00922; EC 2.7.1.153]
* PIK3CA (105523708): phosphatidylinositol 4,5-bisphosphate 3-kinase catalytic subunit alpha isoform [K00922; EC 2.7.1.153]
* ACE (105515963): angiotensin-converting enzyme isoform X1 [K01283; EC 3.4.15.1]
* FADD (105512314): FAS-associated death domain protein [K02373]
* NFKB1 (105512675): nuclear factor NF-kappa-B p105 subunit [K02580]
* PIK3R2 (105500411): phosphatidylinositol 3-kinase regulatory subunit beta [K02649]
* PIK3R3 (105515019): phosphatidylinositol 3-kinase regulatory subunit gamma isoform X1 [K02649]
* PIK3R1 (105524169): phosphatidylinositol 3-kinase regulatory subunit alpha isoform X1 [K02649]
* TNF (105513728): tumor necrosis factor [K03156]
* TNFRSF1A (105518659): tumor necrosis factor receptor superfamily member 1A [K03158]
* TRAF6 (105510802): TNF receptor-associated factor 6 [K03175; EC 2.3.2.27]
* PPP2R1B (105501007): serine/threonine-protein phosphatase 2A 65 kDa regulatory subunit A beta isoform isoform X1 [K03456]
* PPP2R1A (105514683): serine/threonine-protein phosphatase 2A 65 kDa regulatory subunit A alpha isoform [K03456]
* KNG1 (105525808): kininogen-1 isoform X1 [K03898]
* BDKRB2 (105518488): bradykinin receptor B2 [K03916]
* SERPINE1 (105524685): plasminogen activator inhibitor 1 [K03982]
* C1QA (105514277): complement C1q subcomponent subunit A [K03986]
* C1QB (105514278): complement C1q subcomponent subunit B isoform X1 [K03987]
* C1QC (105514280): complement C1q subcomponent subunit C isoform X1 [K03988]
* C3 (105512957): complement C3 [K03990]
* PPP2R2B (105504188): serine/threonine-protein phosphatase 2A 55 kDa regulatory subunit B beta isoform isoform X1 [K04354]
* PPP2R2C (105507054): protein phosphatase 2, regulatory subunit B, gamma isoform X1 [K04354]
* PPP2R2D (105511770): serine/threonine-protein phosphatase 2A 55 kDa regulatory subunit B delta isoform [K04354]
* PPP2R2A (105526564): serine/threonine-protein phosphatase 2A 55 kDa regulatory subunit B alpha isoform [K04354]
* MAPK3 (105505634): mitogen-activated protein kinase 3 isoform X1 [K04371; EC 2.7.11.24]
* MAPK1 (105515489): mitogen-activated protein kinase 1 [K04371; EC 2.7.11.24]
* FOS (105517139): proto-oncogene c-Fos isoform X1 [K04379]
* PPP2CB (105513620): serine/threonine-protein phosphatase 2A catalytic subunit beta isoform [K04382; EC 3.1.3.16]
* PPP2CA (105518213): serine/threonine-protein phosphatase 2A catalytic subunit alpha isoform isoform X1 [K04382; EC 3.1.3.16]
* TGFBR2 (105525773): TGF-beta receptor type-2 isoform X1 [K04388; EC 2.7.11.30]
* FASLG (105526354): tumor necrosis factor ligand superfamily member 6 isoform X1 [K04389]
* FAS (105515921): tumor necrosis factor receptor superfamily member 6 isoform X1 [K04390]
* CASP8 (105517408): caspase-8 isoform X1 [K04398; EC 3.4.22.61]
* MAP2K4 (105505414): dual specificity mitogen-activated protein kinase kinase 4 isoform X1 [K04430; EC 2.7.12.2]
* MAPK8 (105517705): mitogen-activated protein kinase 8 [K04440; EC 2.7.11.24]
* MAPK10 (105518701): mitogen-activated protein kinase 10 isoform X1 [K04440; EC 2.7.11.24]
* MAPK9 (105519528): mitogen-activated protein kinase 9 isoform X1 [K04440; EC 2.7.11.24]
* MAPK11 (105511987): mitogen-activated protein kinase 11 [K04441; EC 2.7.11.24]
* MAPK12 (105512012): mitogen-activated protein kinase 12 [K04441; EC 2.7.11.24]
* MAPK14 (105514175): mitogen-activated protein kinase 14 isoform X1 [K04441; EC 2.7.11.24]
* MAPK13 (105514260): mitogen-activated protein kinase 13 [K04441; EC 2.7.11.24]
* JUN (105511418): transcription factor AP-1 [K04448]
* AKT1 (105518411): RAC-alpha serine/threonine-protein kinase isoform X1 [K04456; EC 2.7.11.1]
* AKT2 (105519178): RAC-beta serine/threonine-protein kinase [K04456; EC 2.7.11.1]
* AKT3 (105521497): RAC-gamma serine/threonine-protein kinase isoform X1 [K04456; EC 2.7.11.1]
* CHUK (105507149): inhibitor of nuclear factor kappa-B kinase subunit alpha [K04467; EC 2.7.11.10]
* SMAD2 (105517011): mothers against decapentaplegic homolog 2 isoform X1 [K04500]
* IL1B (105519632): interleukin-1 beta isoform X1 [K04519]
* GNAO1 (105525409): guanine nucleotide-binding protein G(o) subunit alpha isoform X1 [K04534]
* GNAI1 (105501681): guanine nucleotide-binding protein G(i) subunit alpha-1 [K04630]
* GNAI2 (105509681): guanine nucleotide-binding protein G(i) subunit alpha-2 isoform X1 [K04630]
* GNAI3 (105516095): guanine nucleotide-binding protein G(k) subunit alpha [K04630]
* 105506399: neuroendocrine secretory protein 55 [K04632]
* 105506400: guanine nucleotide-binding protein G(s) subunit alpha isoform X1 [K04632]
* GNAL (105507936): guanine nucleotide-binding protein G(olf) subunit alpha [K04633]
* GNAQ (105520744): guanine nucleotide-binding protein G(q) subunit alpha [K04634]
* GNA11 (105527658): guanine nucleotide-binding protein subunit alpha-11 [K04635]
* GNA14 (105515255): guanine nucleotide-binding protein subunit alpha-14 [K04636]
* GNA15 (105527659): guanine nucleotide-binding protein subunit alpha-15 [K04637]
* TGFBR1 (105509956): TGF-beta receptor type-1 [K04674; EC 2.7.11.30]
* IFNG (105502648): interferon gamma [K04687]
* CFLAR (105517472): CASP8 and FADD-like apoptosis regulator [K04724]
* MYD88 (105519819): myeloid differentiation primary response protein MyD88 isoform X1 [K04729]
* IRAK1 (105521650): interleukin-1 receptor-associated kinase 1 [K04730; EC 2.7.11.1]
* IRAK4 (105507588): interleukin-1 receptor-associated kinase 4 [K04733; EC 2.7.11.1]
* NFKBIA (105500419): NF-kappa-B inhibitor alpha [K04734]
* RELA (105512156): transcription factor p65 [K04735]
* IFNGR1 (105526167): interferon gamma receptor 1 [K05132]
* IFNGR2 (105524763): interferon gamma receptor 2 [K05133]
* IL6 (105513330): interleukin-6 isoform X1 [K05405]
* IL12A (105523976): interleukin-12 subunit alpha isoform X1 [K05406]
* CCL3L3 (105510875): C-C motif chemokine 3-like 1 [K05408]
* CCL3 (105518763): C-C motif chemokine 3 [K05408]
* IFNB1 (105503452): interferon beta [K05415]
* IL12B (105515783): interleukin-12 subunit beta [K05425]
* IL2 (105516414): interleukin-2 [K05429]
* IL10 (105508594): interleukin-10 [K05443]
* TICAM1 (105512851): TIR domain-containing adapter molecule 1 [K05842]
* PLCB2 (105505028): 1-phosphatidylinositol 4,5-bisphosphate phosphodiesterase beta-2 [K05858; EC 3.1.4.11]
* PLCB1 (105510999): 1-phosphatidylinositol 4,5-bisphosphate phosphodiesterase beta-1 [K05858; EC 3.1.4.11]
* PLCB3 (105512214): 1-phosphatidylinositol 4,5-bisphosphate phosphodiesterase beta-3 [K05858; EC 3.1.4.11]
* PLCB4 (105516588): 1-phosphatidylinositol 4,5-bisphosphate phosphodiesterase beta-4 isoform X1 [K05858; EC 3.1.4.11]
* CD3D (105501093): T-cell surface glycoprotein CD3 delta chain isoform X1 [K06450]
* CD3E (105501091): T-cell surface glycoprotein CD3 epsilon chain [K06451]
* CD3G (105501092): T-cell surface glycoprotein CD3 gamma chain [K06452]
* CD247 (105505536): T-cell surface glycoprotein CD3 zeta chain isoform X1 [K06453]
* IKBKB (105525125): inhibitor of nuclear factor kappa-B kinase subunit beta isoform X1 [K07209; EC 2.7.11.10]
* IKBKG (105527033): NF-kappa-B essential modulator [K07210]
* ADCY1 (105515072): adenylate cyclase type 1 [K08041; EC 4.6.1.1]
* 105500736: LOW QUALITY PROTEIN: calreticulin-like [K08057]
* CALR (105520787): calreticulin [K08057]
* CXCL8 (105501285): interleukin-8 [K10030]
* 105524473: toll-like receptor 2 [K10159]
* TLR4 (105517525): toll-like receptor 4 isoform X1 [K10160]
* TLR9 (105523823): toll-like receptor 9 [K10161]
* TLR6 (105516786): toll-like receptor 6 [K10169]
* 105511227: uncharacterized protein LOC105511227 [K10785]
* 105511417: uncharacterized protein LOC105511417 [K10785]
* CCL5 (105518754): C-C motif chemokine 5 [K12499]
* NOS2 (105520008): nitric oxide synthase, inducible [K13241; EC 1.14.13.39]
* TGFB1 (105507882): transforming growth factor beta-1 [K13375]
* TGFB2 (105502787): transforming growth factor beta-2 isoform X1 [K13376]
* TGFB3 (105517128): transforming growth factor beta-3 [K13377]
* CCL2 (105508744): C-C motif chemokine 2 [K14624]
